A KEGG organism pathway
Organism: Peromyscus leucopus (white-footed mouse) (Eukaryotes > Animals > Mammals > Rodents)
The steps and any description are KEGG's general ones. This genome's genes are matched to them by orthology.

[Interactions and regulation (reference wiring, genes placed by orthology)]
  Ethanol inhibits Grin1 group (Grin1, Grin2a, Grin2b, Grin2c, Grin2d, Grin3a, Grin3b).
  Hdac2 group (Hdac2, Hdac1, Hdac4, Hdac5, Hdac6, Hdac7, Hdac8, Hdac9, Hdac10, Hdac11, 114683075 [HDAC1_2]) binds the complex of 114682388 [H2A] group (114682388 [H2A], 114682389 [H2A], 114682405 [H2A], 114682406 [H2A], 114683000 [H2A], 114683296 [H2A], 114686242 [H2A], 114687196 [H2A], 114687203 [H2A], 114687204 [H2A], 114687855 [H2A], 114688930 [H2A], 114689009 [H2A], 114691171 [H2A], 114693970 [H2A], 114695027 [H2A], 114700064 [H2A], 114700101 [H2A], 114700106 [H2A], 114700112 [H2A], 114700121 [H2A], 114700526 [H2A], 114700545 [H2A], 114700551 [H2A], 114700556 [H2A], 114700562 [H2A], 114700573 [H2A], 114701323 [H2A], 114701690 [H2A], 114704093 [H2A], 114704754 [H2A], 114706250 [H2A], 114709010 [H2A], 119086086 [H2A]) + 114681967 [H2B] group (114681967 [H2B], 114682390 [H2B], 114682398 [H2B], 114682988 [H2B], 114683001 [H2B], 114694702 [H2B], 114694704 [H2B], 114700069 [H2B], 114700072 [H2B], 114700094 [H2B], 114700131 [H2B], 114700141 [H2B], 114700156 [H2B], 114700585 [H2B], 114700598 [H2B], 114700607 [H2B], 114700614 [H2B], 114700621 [H2B], 114700630 [H2B], 114700637 [H2B], 114700647 [H2B], 114700659 [H2B], 114700669 [H2B], 114701680 [H2B]).
  Hat1 binds the complex of 114682387 [H4] group (114682387 [H4], 114695055 [H4], 114700172 [H4], 114700679 [H4], 114700689 [H4], 114700697 [H4], 114700703 [H4]) + 114682366 [H3] group (114682366 [H3], 114682996 [H3], 114683008 [H3], 114683403 [H3], 114683788 [H3], 114690628 [H3], 114692073 [H3], 114696006 [H3], 114697163 [H3], 114697698 [H3], 114697740 [H3], 114699709 [H3], 114700081 [H3], 114700184 [H3], 114700479 [H3], 114700487 [H3], 114700495 [H3], 114700745 [H3], 114702022 [H3], 114707068 [H3], 114708323 [H3]).
  Dopamine activates Drd2 and Drd1.
  Drd2 activates Gnai3 group (Gnai3, Gnai1, Gnai2, Gnao1, Gnb1, Gnb2, Gnb3, Gnb4, Gnb5, Gng2, Gng3, Gng4, Gng5, Gng7, Gng8, Gng10, Gng11, Gng14, Gng12, Gng13, Gngt1, Gngt2, 114687039 [GNG2], 114709086 [GNG5], 114688340 [GNG10]).
  Gnai3 group activates Adcy5.
  Adcy5 activates 3',5'-Cyclic AMP.
  3',5'-Cyclic AMP activates Prkaca/Prkacb.
  Prkaca/Prkacb activates Creb1 group (Creb1, Atf2, Atf4, Creb3l3, Creb3l2, Creb3l1, Creb3, Creb3l4, Creb5, Atf6b, 114687991 [ATF4]) by phosphorylation.
  Creb1 group induces expression of Crh, Npy/114689785 [NPY] and Bdnf.
  Bdnf activates Ntrk2.
  Drd1 activates 114682025 [GNAS]/114682029 [GNAS].
  114682025 [GNAS]/114682029 [GNAS] activates Adcy5.
  Ethanol inhibits Slc29a3/Slc29a1/Slc29a2.
  Adenosine activates Adora2a/Adora2b.
  Adora2a/Adora2b activates 114682025 [GNAS]/114682029 [GNAS].
  Sos1/Sos2 activates Hras group (Hras, Kras, Nras, 114685127 [HRAS], 114688488 [HRAS], 114693493 [HRAS], 114696553 [HRAS]).
  Hras group activates Araf/Braf/Raf1.
  Araf/Braf/Raf1 activates Map2k1 by phosphorylation.
  Map2k1 activates Mapk1/Mapk3/114710523 [ERK] by phosphorylation.
  Mapk1/Mapk3/114710523 [ERK] indirectly induces expression of Pdyn.
  Calm3 group (Calm3, Calml4, Calm1, Calml6, Calml3, Calm2, 114708768 [CALM]) activates Camkk1/Camkk2 and Hras group.
  Mapk1/Mapk3/114710523 [ERK] indirectly activates Creb1 group.
  Creb1 group induces expression of Fosb.
  Camkk1/Camkk2 activates Camk4.
  Camk4 activates Creb1 group by phosphorylation.
  Pkia inhibits Prkaca/Prkacb.
  Prkaca/Prkacb activates Ppp1r1b and Grin1 group by phosphorylation.
  Ppp1r1b inhibits Ppp1ca group (Ppp1ca, Ppp1cb, Ppp1cc, 114683953 [PPP1C]).
  Ppp1ca group inhibits Grin1 group by dephosphorylation.

[Genes]
  Maob (114697630): amine oxidase [flavin-containing] B [K00274; EC 1.4.3.4]
  114697631: monoamine oxidase [K00274; EC 1.4.3.4]
  Th (114694083): tyrosine 3-monooxygenase [K00501; EC 1.14.16.2]
  Camkk1 (114706329): calcium/calmodulin-dependent protein kinase kinase 1 [K00908; EC 2.7.11.17]
  Ddc (114702512): aromatic-L-amino-acid decarboxylase [K01593; EC 4.1.1.28, 4.1.1.105]
  Calm3 (114681418): calmodulin-3 [K02183]
  Calml4 (114691640): calmodulin-like protein 4 isoform X2 [K02183]
  Calm1 (114705020): calmodulin-1 [K02183]
  Calml6 (114708260): LOW QUALITY PROTEIN: calmodulin-like protein 6 [K02183]
  114708768: calmodulin-4-like [K02183]
  Calml3 (114708779): calmodulin-like protein 3 [K02183]
  Calm2 (114709209): calmodulin-2 [K02183]
  114685127: GTPase HRas-like [K02833]
  114688488: GTPase HRas-like [K02833]
  114693493: GTPase HRas-like [K02833]
  Hras (114693595): GTPase HRas isoform X1 [K02833]
  114696553: GTPase HRas-like [K02833]
  Sos1 (114681621): son of sevenless homolog 1 [K03099]
  Sos2 (114684224): son of sevenless homolog 2 isoform X1 [K03099]
  Drd1 (114689474): D(1A) dopamine receptor [K04144]
  Drd2 (114690236): D(2) dopamine receptor isoform X1 [K04145]
  Adora2a (114696483): adenosine receptor A2a [K04266]
  Adora2b (114682956): adenosine receptor A2b [K04267]
  Prkaca (114684152): cAMP-dependent protein kinase catalytic subunit alpha isoform X1 [K04345; EC 2.7.11.11]
  Prkacb (114698264): cAMP-dependent protein kinase catalytic subunit beta isoform X1 [K04345; EC 2.7.11.11]
  Gng14 (114687652): putative guanine nucleotide-binding protein G(I)/G(S)/G(O) subunit gamma-14 [K04347]
  Gng12 (114700920): guanine nucleotide-binding protein G(I)/G(S)/G(O) subunit gamma-12 [K04347]
  Bdnf (114702098): brain-derived neurotrophic factor [K04355]
  Ntrk2 (114688557): BDNF/NT-3 growth factors receptor isoform X1 [K04360; EC 2.7.10.1]
  Grb2 (114707024): growth factor receptor-bound protein 2 [K04364]
  Braf (114706830): LOW QUALITY PROTEIN: serine/threonine-protein kinase B-raf [K04365; EC 2.7.11.1]
  Raf1 (114689636): RAF proto-oncogene serine/threonine-protein kinase isoform X1 [K04366; EC 2.7.11.1]
  Map2k1 (114691497): dual specificity mitogen-activated protein kinase kinase 1 isoform X2 [K04368; EC 2.7.12.2]
  Mapk1 (114682732): mitogen-activated protein kinase 1 [K04371; EC 2.7.11.24]
  Mapk3 (114704332): mitogen-activated protein kinase 3 [K04371; EC 2.7.11.24]
  114710523: mitogen-activated protein kinase 1-like [K04371; EC 2.7.11.24]
  114687991: cyclic AMP-dependent transcription factor ATF-4 [K04374]
  Atf4 (114694285): cyclic AMP-dependent transcription factor ATF-4 [K04374]
  Atf2 (114700827): cyclic AMP-dependent transcription factor ATF-2 isoform X1 [K04450]
  Gnao1 (114694517): guanine nucleotide-binding protein G(o) subunit alpha isoform X1 [K04534]
  Gnb1 (114708288): guanine nucleotide-binding protein G(I)/G(S)/G(T) subunit beta-1 [K04536]
  Gnb2 (114686769): guanine nucleotide-binding protein G(I)/G(S)/G(T) subunit beta-2 [K04537]
  Gnb4 (114695341): guanine nucleotide-binding protein subunit beta-4 [K04538]
  Gnb5 (114690390): guanine nucleotide-binding protein subunit beta-5 [K04539]
  Gng3 (114683622): guanine nucleotide-binding protein G(I)/G(S)/G(O) subunit gamma-3 [K04540]
  Gng4 (114685202): guanine nucleotide-binding protein G(I)/G(S)/G(O) subunit gamma-4 [K04541]
  Gng5 (114698273): guanine nucleotide-binding protein G(I)/G(S)/G(O) subunit gamma-5 [K04542]
  114709086: guanine nucleotide-binding protein G(I)/G(S)/G(O) subunit gamma-5-like [K04542]
  Gng7 (114688303): guanine nucleotide-binding protein G(I)/G(S)/G(O) subunit gamma-7 [K04543]
  Gng8 (114681403): guanine nucleotide-binding protein G(I)/G(S)/G(O) subunit gamma-8 [K04544]
  Gng10 (114682519): guanine nucleotide-binding protein G(I)/G(S)/G(O) subunit gamma-10 [K04545]
  114688340: guanine nucleotide-binding protein G(I)/G(S)/G(O) subunit gamma-10 [K04545]
  Gng11 (114693442): guanine nucleotide-binding protein G(I)/G(S)/G(O) subunit gamma-11 [K04546]
  Gng13 (114681254): guanine nucleotide-binding protein G(I)/G(S)/G(O) subunit gamma-13 [K04547]
  Gngt1 (114693495): guanine nucleotide-binding protein G(T) subunit gamma-T1 [K04548]
  Gngt2 (114692919): guanine nucleotide-binding protein G(I)/G(S)/G(O) subunit gamma-T2 [K04549]
  Gnai3 (114699988): guanine nucleotide-binding protein G(i) subunit alpha [K04630]
  Gnai1 (114708228): guanine nucleotide-binding protein G(i) subunit alpha-1 [K04630]
  Gnai2 (114710969): guanine nucleotide-binding protein G(i) subunit alpha-2 [K04630]
  114682025: neuroendocrine secretory protein 55-like [K04632]
  114682029: guanine nucleotide-binding protein G(s) subunit alpha isoform X1 [K04632]
  Slc6a3 (114696105): sodium-dependent dopamine transporter [K05036]
  Grin1 (114692778): glutamate receptor ionotropic, NMDA 1 isoform X1 [K05208]
  Grin2a (114695532): glutamate receptor ionotropic, NMDA 2A [K05209]
  Grin2b (114695020): glutamate receptor ionotropic, NMDA 2B [K05210]
  Grin2c (114707044): glutamate receptor ionotropic, NMDA 2C isoform X2 [K05211]
  Grin2d (114684718): glutamate receptor ionotropic, NMDA 2D [K05212]
  Grin3a (114686569): glutamate receptor ionotropic, NMDA 3A [K05213]
  Grin3b (114684093): LOW QUALITY PROTEIN: glutamate receptor ionotropic, NMDA 3B [K05214]
  114689785: pro-neuropeptide Y-like [K05232]
  Npy (114709023): pro-neuropeptide Y [K05232]
  Crh (114690135): corticoliberin [K05256]
  Camk4 (114691636): calcium/calmodulin-dependent protein kinase type IV isoform X2 [K05869; EC 2.7.11.17]
  Creb1 (114705057): cyclic AMP-responsive element-binding protein 1 isoform X1 [K05870]
  114683075: histone deacetylase 1/2 [K06067; EC 3.5.1.98]
  Hdac2 (114696875): histone deacetylase 2 [K06067; EC 3.5.1.98]
  Hdac1 (114705645): histone deacetylase 1 [K06067; EC 3.5.1.98]
  114683953: serine/threonine-protein phosphatase PP1 catalytic subunit [K06269; EC 3.1.3.16]
  Ppp1ca (114685987): serine/threonine-protein phosphatase PP1-alpha catalytic subunit [K06269; EC 3.1.3.16]
  Ppp1cb (114696284): serine/threonine-protein phosphatase PP1-beta catalytic subunit [K06269; EC 3.1.3.16]
  Ppp1cc (114704570): serine/threonine-protein phosphatase PP1-gamma catalytic subunit isoform X1 [K06269; EC 3.1.3.16]
  Shc1 (114707889): SHC-transforming protein 1 isoform X1 [K06279]
  Camkk2 (114704555): calcium/calmodulin-dependent protein kinase kinase 2 isoform X1 [K07359; EC 2.7.11.17]
  Gnb3 (114708827): guanine nucleotide-binding protein G(I)/G(S)/G(T) subunit beta-3 isoform X1 [K07825]
  Gng2 (114686598): guanine nucleotide-binding protein G(I)/G(S)/G(O) subunit gamma-2 [K07826]
  114687039: guanine nucleotide-binding protein G(I)/G(S)/G(O) subunit gamma-2-like [K07826]
  Kras (114708477): GTPase KRas isoform X2 [K07827]
  Nras (114698582): GTPase NRas [K07828]
  Adcy5 (114704841): LOW QUALITY PROTEIN: adenylate cyclase type 5 [K08045; EC 4.6.1.1]
  Slc18a2 (114701064): synaptic vesicular amine transporter [K08155]
  Slc18a1 (114703116): chromaffin granule amine transporter [K08155]
  Araf (114703900): serine/threonine-protein kinase A-Raf isoform X2 [K08845; EC 2.7.11.1]
  Fosb (114709883): protein fosB isoform X1 [K09029]
  Creb5 (114689726): cyclic AMP-responsive element-binding protein 5 isoform X1 [K09047]
  Creb3l3 (114688126): cyclic AMP-responsive element-binding protein 3-like protein 3 isoform X1 [K09048]
  Creb3l2 (114691010): cyclic AMP-responsive element-binding protein 3-like protein 2 [K09048]
  Creb3l1 (114699702): cyclic AMP-responsive element-binding protein 3-like protein 1 [K09048]
  Creb3 (114703207): cyclic AMP-responsive element-binding protein 3 [K09048]
  Creb3l4 (114707907): cyclic AMP-responsive element-binding protein 3-like protein 4 [K09048]
  Atf6b (114705847): cyclic AMP-dependent transcription factor ATF-6 beta isoform X1 [K09049]
  114682388: histone H2A type 2-B [K11251]
  114682389: histone H2A type 2-C [K11251]
  114682405: histone H2A type 2-A [K11251]
  114682406: histone H2A type 2-A [K11251]
  114683000: histone H2A type 3 [K11251]
  114683296: histone H2A.Z [K11251]
  114686242: histone H2A.Z-like [K11251]
  114687196: histone H2A-Bbd type 2/3-like [K11251]
  114687203: histone H2A-Bbd type 2/3-like [K11251]
  114687204: histone H2A-Bbd type 2/3-like [K11251]
  114687855: histone H2A-Bbd type 1-like [K11251]
  114688930: core histone macro-H2A.1 isoform X1 [K11251]
  114689009: histone H2A-Bbd type 2/3-like [K11251]
  114691171: histone H2AX [K11251]
  114693970: histone H2A.V [K11251]
  114695027: histone H2A.J [K11251]
  114700064: histone H2A type 1-B [K11251]
  114700101: histone H2A type 1-B [K11251]
  114700106: histone H2A type 1-B [K11251]
  114700112: histone H2A type 1-B [K11251]
  114700121: histone H2A type 1-B [K11251]
  114700526: histone H2A type 1-B [K11251]
  114700545: histone H2A type 1-B [K11251]
  114700551: histone H2A type 1-B [K11251]
  114700556: histone H2A type 1-B [K11251]
  114700562: histone H2A type 1-B [K11251]
  114700573: histone H2A type 1-B [K11251]
  114701323: histone H2A-Bbd type 1-like [K11251]
  114701690: histone H2A type 4 [K11251]
  114704093: histone H2A.V-like [K11251]
  114704754: core histone macro-H2A.2 [K11251]
  114706250: histone H2A-Bbd type 2/3-like [K11251]
  114709010: histone H2A.Z-like [K11251]
  119086086: histone H2A type 1-H [K11251]
  114681967: histone H2B-like [K11252]
  114682390: histone H2B type 1-J [K11252]
  114682398: histone H2B type 2-F [K11252]
  114682988: histone H2B type 3-A [K11252]
  114683001: histone H2B type 3-B [K11252]
  114694702: histone H2B subacrosomal variant-like [K11252]
  114694704: histone H2B subacrosomal variant-like [K11252]
  114700069: histone H2B type 1-H [K11252]
  114700072: histone H2B type 1-M [K11252]
  114700094: histone H2B type 1-C/E/F/G/I-like [K11252]
  114700131: histone H2B type 1-C/E/F/G/I-like [K11252]
  114700141: histone H2B type 1-C/E/F/G/I-like [K11252]
  114700156: histone H2B type 1-H [K11252]
  114700585: histone H2B type 1-C/E/F/G/I [K11252]
  114700598: histone H2B type 1-C/E/F/G/I [K11252]
  114700607: histone H2B type 1-C/E/F/G/I [K11252]
  114700614: histone H2B type 1-C/E/F/G/I [K11252]
  114700621: histone H2B type 1-C/E/F/G/I [K11252]
  114700630: histone H2B type 1-C/E/F/G/I [K11252]
  114700637: histone H2B type 1-B [K11252]
  114700647: histone H2B type 1-K [K11252]
  114700659: histone H2B type 1-C/E/F/G/I [K11252]
  114700669: histone H2B type 1-F/J/L-like [K11252]
  114701680: histone H2B type 1-A [K11252]
  114682366: uncharacterized protein LOC114682366 [K11253]
  114682996: histone H3.3A-like [K11253]
  114683008: histone H3.1-like [K11253]
  114683403: histone H3.3A-like [K11253]
  114683788: histone H3-like centromeric protein A [K11253]
  114690628: histone H3.3A [K11253]
  114692073: histone H3.3A-like [K11253]
  114696006: histone H3.3A-like [K11253]
  114697163: histone H3.3A-like [K11253]
  114697698: histone H3.3C-like [K11253]
  114697740: histone H3.3A-like [K11253]
  114699709: histone H3.3A-like [K11253]
  114700081: histone H3.1-like [K11253]
  114700184: uncharacterized protein LOC114700184 [K11253]
  114700479: histone H3.1 [K11253]
  114700487: histone H3.1 [K11253]
  114700495: histone H3 [K11253]
  114700745: histone H3-like [K11253]
  114702022: histone H3 [K11253]
  114707068: histone H3.3A [K11253]
  114708323: histone H3.3A-like [K11253]
  114682387: histone H4 [K11254]
  114695055: histone H4 [K11254]
  114700172: histone H4 [K11254]
  114700679: histone H4 [K11254]
  114700689: histone H4 [K11254]
  114700697: histone H4 [K11254]
  114700703: histone H4 [K11254]
  Hat1 (114704483): histone acetyltransferase type B catalytic subunit isoform X1 [K11303; EC 2.3.1.48]
  Hdac8 (114708647): histone deacetylase 8 [K11405; EC 3.5.1.98]
  Hdac4 (114700707): histone deacetylase 4 [K11406; EC 3.5.1.98]
  Hdac5 (114702220): histone deacetylase 5 isoform X1 [K11406; EC 3.5.1.98]
  Hdac6 (114701304): histone deacetylase 6 isoform X1 [K11407; EC 3.5.1.98]
  Hdac7 (114708513): histone deacetylase 7 isoform X2 [K11408; EC 3.5.1.98]
  Hdac9 (114699396): histone deacetylase 9 isoform X1 [K11409; EC 3.5.1.98]
  Hdac11 (114681283): histone deacetylase 11 isoform X1 [K11418; EC 3.5.1.98]
  Slc29a3 (114704739): equilibrative nucleoside transporter 3 [K15014]
  Slc29a1 (114707851): equilibrative nucleoside transporter 1 isoform X1 [K15014]
  Slc29a2 (114709133): equilibrative nucleoside transporter 2 isoform X1 [K15014]
  Ppp1r1b (114706907): protein phosphatase 1 regulatory subunit 1B [K15494]
  Pdyn (114699482): proenkephalin-B [K15840]
  Pkia (114707627): cAMP-dependent protein kinase inhibitor alpha [K15985]
  Shc2 (114684102): SHC-transforming protein 2 [K17447]
  Shc3 (114689488): SHC-transforming protein 3 [K17448]
  Shc4 (114683897): LOW QUALITY PROTEIN: SHC-transforming protein 4 [K17449]
  Hdac10 (114693016): polyamine deacetylase HDAC10 isoform X1 [K18671; EC 3.5.1.98]

The pathway described above: Alcoholism - Peromyscus leucopus (white-footed mouse)
KEGG pathway pleu05034
Class: Human Diseases > Substance dependence

Alcoholism, also called dependence on alcohol (ethanol), is a chronic relapsing disorder that is progressive and has serious detrimental health outcomes. As one of the primary mediators of the rewarding effects of alcohol, dopaminergic ventral tegmental area (VTA) projections to the nucleus accumbens (NAc) have been identified. Acute exposure to alcohol stimulates dopamine release into the NAc, which activates D1 receptors, stimulating PKA signaling and subsequent CREB-mediated gene expression, whereas chronic alcohol exposure leads to an adaptive downregulation of this pathway, in particular of CREB function. The decreased CREB function in the NAc may promote the intake of drugs of abuse to achieve an increase in reward and thus may be involved in the regulation of positive affective states of addiction. PKA signaling also affects NMDA receptor activity and may play an important role in neuroadaptation in response to chronic alcohol exposure.
